Propanoate metabolism - Bacillus toyonensis
KEGG pathway bty00640
Organism: Bacillus toyonensis (Prokaryotes > Bacteria > Bacilli > Bacillus)
The steps and any description are KEGG's general ones. This genome's genes are matched to them by orthology.
Class: Metabolism > Carbohydrate metabolism

Reactions
  Propanoyl-CoA <=> Propenoyl-CoA. Electron-transferring flavoprotein + Propanoyl-CoA <=> Reduced electron-transferring flavoprotein + Propenoyl-CoA (R04432, EC 1.3.8.1). Catalysed by butyryl-CoA dehydrogenase: Btoyo_2543.
  3-Oxopropanoate => Acetyl-CoA. 3-Oxopropanoate + CoA + NAD+ <=> Acetyl-CoA + CO2 + NADH + H+ (R00705, EC 1.2.1.18, 1.2.1.27). Catalysed by malonate-semialdehyde dehydrogenase (acetylating) / methylmalonate-semialdehyde dehydrogenase: Btoyo_0520, Btoyo_4918.
  3-Oxopropanoate => Acetyl-CoA. 3-Oxopropanoate + CoA + NADP+ <=> Acetyl-CoA + CO2 + NADPH + H+ (R00706, EC 1.2.1.18). Catalysed by malonate-semialdehyde dehydrogenase (acetylating) / methylmalonate-semialdehyde dehydrogenase: Btoyo_0520, Btoyo_4918.
  (S)-Methylmalonyl-CoA <=> (R)-Methylmalonyl-CoA. (R)-Methylmalonyl-CoA <=> (S)-Methylmalonyl-CoA (R02765, EC 5.1.99.1). Catalysed by methylmalonyl-CoA/ethylmalonyl-CoA epimerase: Btoyo_4492.
  Oxaloacetate + Propanoyl-CoA <=> 2-Methylcitrate. 2-Methylcitrate + CoA <=> Propanoyl-CoA + Oxaloacetate + H2O (R00931, EC 2.3.3.5). Catalysed by 2-methylcitrate synthase: Btoyo_1831.
  2-Methylcitrate => (Z)-But-2-ene-1,2,3-tricarboxylate. 2-Methylcitrate <=> (Z)-But-2-ene-1,2,3-tricarboxylate + H2O (R04424, EC 4.2.1.79). Catalysed by 2-methylcitrate dehydratase: Btoyo_4914.
  (Z)-But-2-ene-1,2,3-tricarboxylate <=> (2S,3R)-3-Hydroxybutane-1,2,3-tricarboxylate. (2S,3R)-3-Hydroxybutane-1,2,3-tricarboxylate <=> (Z)-But-2-ene-1,2,3-tricarboxylate + H2O (R04425, EC 4.2.1.99). Catalysed by aconitate hydratase A / 2-methylisocitrate dehydratase: Btoyo_0822.
  (2S,3R)-3-Hydroxybutane-1,2,3-tricarboxylate <=> Succinate. (2S,3R)-3-Hydroxybutane-1,2,3-tricarboxylate <=> Pyruvate + Succinate (R00409, EC 4.1.3.30). Catalysed by isocitrate/methylisocitrate lyase: Btoyo_3768; methylisocitrate lyase: Btoyo_4915.
  Propanoyl-CoA <=> Propionyladenylate. Propionyladenylate + CoA <=> AMP + Propanoyl-CoA (R00926, EC 6.2.1.1). Catalysed by acetyl-CoA synthetase: Btoyo_1882, Btoyo_1900.
  Propionyladenylate <=> Propanoate. ATP + Propanoate <=> Diphosphate + Propionyladenylate (R01354, EC 6.2.1.1). Catalysed by acetyl-CoA synthetase: Btoyo_1882, Btoyo_1900.
  Propanoyl phosphate <=> Propanoyl-CoA. Propanoyl-CoA + Orthophosphate <=> Propanoyl phosphate + CoA (R00921, EC 2.3.1.8). Catalysed by phosphate acetyltransferase: Btoyo_2583.
  2-Oxobutanoate <=> Propanoyl-CoA. 2-Oxobutanoate + CoA <=> Propanoyl-CoA + Formate (R06987, EC 2.3.1.54). Catalysed by formate C-acetyltransferase: Btoyo_3171.
  Thiamin diphosphate + 2-Oxobutanoate => 2-(alpha-Hydroxypropyl)thiamine diphosphate. 2-Oxobutanoate + Thiamin diphosphate <=> 2-(alpha-Hydroxypropyl)thiamine diphosphate + CO2 (R10996, EC 1.2.4.4). Catalysed by 2-oxoisovalerate dehydrogenase E1 component subunit alpha: Btoyo_1404; 2-oxoisovalerate dehydrogenase E1 component subunit beta: Btoyo_1403.
  2-(alpha-Hydroxypropyl)thiamine diphosphate + Enzyme N6-(lipoyl)lysine <=> Enzyme N6-(S-propyldihydrolipoyl)lysine + Thiamin diphosphate (R10997, EC 1.2.4.4). Catalysed by 2-oxoisovalerate dehydrogenase E1 component subunit alpha: Btoyo_1404; 2-oxoisovalerate dehydrogenase E1 component subunit beta: Btoyo_1403.
  Enzyme N6-(S-propyldihydrolipoyl)lysine => Enzyme N6-(dihydrolipoyl)lysine + Propanoyl-CoA. Propanoyl-CoA + Enzyme N6-(dihydrolipoyl)lysine <=> CoA + Enzyme N6-(S-propyldihydrolipoyl)lysine (R10998, EC 2.3.1.168). Catalysed by 2-oxoisovalerate dehydrogenase E2 component (dihydrolipoyl transacylase): Btoyo_1402.
  Enzyme N6-(dihydrolipoyl)lysine => Enzyme N6-(lipoyl)lysine. Enzyme N6-(dihydrolipoyl)lysine + NAD+ <=> Enzyme N6-(lipoyl)lysine + NADH + H+ (R07618, EC 1.8.1.4). Catalysed by dihydrolipoyl dehydrogenase: Btoyo_0061, Btoyo_1214, Btoyo_1405.
  Propanoate <=> Propanoyl phosphate. ATP + Propanoate <=> ADP + Propanoyl phosphate (R01353, EC 2.7.2.1). Catalysed by acetate kinase: Btoyo_1874.
  Propenoyl-CoA => Propanoyl-CoA. Propanoyl-CoA + NADP+ <=> Propenoyl-CoA + NADPH + H+ (R00919, EC 1.3.1.-). Catalysed by acrylyl-CoA reductase (NADPH): Btoyo_3476.
  beta-Alanine <=> 3-Oxopropanoate. beta-Alanine + 2-Oxoglutarate <=> 3-Oxopropanoate + L-Glutamate (R00908, EC 2.6.1.19). Catalysed by 4-aminobutyrate aminotransferase / (S)-3-amino-2-methylpropionate transaminase / 5-aminovalerate transaminase: Btoyo_3037.
  Acetyl-CoA => Malonyl-CoA. ATP + Acetyl-CoA + HCO3- <=> ADP + Orthophosphate + Malonyl-CoA (R00742, EC 6.4.1.2). Catalysed by acetyl-CoA carboxylase, biotin carboxylase subunit: Btoyo_1427; acetyl-CoA carboxylase carboxyl transferase subunit alpha: Btoyo_0442, Btoyo_1837; acetyl-CoA carboxylase carboxyl transferase subunit beta: Btoyo_1838; acetyl-CoA carboxylase biotin carboxyl carrier protein: Btoyo_1428.
  (S)-Methylmalonate semialdehyde => Propanoyl-CoA. (S)-Methylmalonate semialdehyde + CoA + NAD+ <=> Propanoyl-CoA + CO2 + NADH + H+ (R00935, EC 1.2.1.27). Catalysed by malonate-semialdehyde dehydrogenase (acetylating) / methylmalonate-semialdehyde dehydrogenase: Btoyo_0520, Btoyo_4918.
  Succinate <=> Succinyl-CoA. ATP + Succinate + CoA <=> ADP + Orthophosphate + Succinyl-CoA (R00405, EC 6.2.1.5). Catalysed by succinyl-CoA synthetase alpha subunit: Btoyo_1072; succinyl-CoA synthetase beta subunit: Btoyo_1073.
  2-Hydroxybutanoic acid <=> 2-Oxobutanoate. 2-Hydroxybutanoic acid + NAD+ <=> 2-Oxobutanoate + NADH + H+ (R01000, EC 1.1.1.27). Catalysed by L-lactate dehydrogenase: Btoyo_2113, Btoyo_2237, Btoyo_4503.
  Glycerone phosphate => Methylglyoxal. Glycerone phosphate <=> Methylglyoxal + Orthophosphate (R01016, EC 4.2.3.3). Catalysed by methylglyoxal synthase: Btoyo_4171.
  (S)-Lactaldehyde <=> Methylglyoxal. (S)-Lactaldehyde + NADP+ <=> Methylglyoxal + NADPH + H+ (R02260, EC 1.1.1.283). Catalysed by methylglyoxal/glyoxal reductase: Btoyo_1342, Btoyo_2297, Btoyo_2898.

Compounds on the reference map, across all species
Acetyl-CoA; Succinate; Thiamin diphosphate; Malonyl-CoA; Succinyl-CoA; beta-Alanine; Propanoyl-CoA; 2-Oxobutanoate; Glycerone phosphate; Propanoate; (S)-Lactate; 3-Oxopropanoate; (S)-Lactaldehyde; Propanal; Acrylic acid; Methylglyoxal; Propane-1,2-diol; (S)-Methylmalonyl-CoA; Propynoate; Lactoyl-CoA; Propenoyl-CoA; 3-Hydroxypropanoate; (R)-Methylmalonyl-CoA; Methylmalonate; 2-Methylcitrate; beta-Alanyl-CoA; Propanoyl phosphate; (Z)-But-2-ene-1,2,3-tricarboxylate; (2S,3R)-3-Hydroxybutane-1,2,3-tricarboxylate; Hydroxyacetone; 3-Hydroxypropionyl-CoA; Propane-1-ol; Propionyladenylate; 2-Hydroxybutanoic acid; 3-Oxopropionyl-CoA; (S)-Methylmalonate semialdehyde; Enzyme N6-(lipoyl)lysine; Enzyme N6-(dihydrolipoyl)lysine; 2-(alpha-Hydroxypropyl)thiamine diphosphate; Enzyme N6-(S-propyldihydrolipoyl)lysine; 2-Methyl-trans-aconitate

Modules complete in this genome
  Methylcitrate cycle (M00982)

Related pathways
  Glycolysis / Gluconeogenesis; Citrate cycle (TCA cycle); Glycine, serine and threonine metabolism; Cysteine and methionine metabolism; Valine, leucine and isoleucine degradation; beta-Alanine metabolism; Pyruvate metabolism; C5-Branched dibasic acid metabolism; Pantothenate and CoA biosynthesis
